A KEGG organism pathway
Organism: Alistipes onderdonkii subsp. vulgaris (Prokaryotes > Bacteria > Bacteroidota > Alistipes)
Derived from the reference map by orthology, which does not show that the pathway is active here.

Reactions:
  Enzyme N6-(dihydrolipoyl)lysine => Enzyme N6-(lipoyl)lysine. Enzyme N6-(dihydrolipoyl)lysine + NAD+ <=> Enzyme N6-(lipoyl)lysine + NADH + H+ (R07618, EC 1.8.1.4). Catalysed by dihydrolipoyl dehydrogenase: lpdA2 (A3BBH6_29070).
  L-Lysine <=> (3S)-3,6-Diaminohexanoate (R00461, EC 5.4.3.2). Catalysed by lysine 2,3-aminomutase: A3BBH6_17760.

Name of this pathway: Lysine degradation - Alistipes onderdonkii subsp. vulgaris
KEGG pathway aok00310
Class: Metabolism > Amino acid metabolism
